O-Antigen nucleotide sugar biosynthesis - Streptomyces sp. NL15-2K
KEGG pathway kbu00541
Organism: Streptomyces sp. NL15-2K (Prokaryotes > Bacteria > Actinomycetota > Streptomyces)
Projected from a reference pathway through KEGG orthologs, so not all of it need apply to this organism.
Class: Metabolism > Glycan biosynthesis and metabolism

The O-antigen is a repetitive glycan polymer with a repeat unit of two to six sugar residues, and comprises the outermost and immunogenic domain of the lipopolysaccharide (map00540). Most of the sugar residues are derived from nucleotide sugars and the genes for their biosynthesis seem to be well conserved among Gram-negative bacterial species. They include UDP-sugars synthesized from Glc-1P via UDP-Glc or from GlcNAc-1P via UDP-GlcNAc, GDP-sugars synthesized from Fru-6P via GDP-Man, and dTDP-sugars and CDP-sugars synthesized from Glc-1P via dTDP-Glc and CDP-Glc, respectively. CMP-sugars are also synthesized from UDP-GlcNAc. The O-antigen nucleotide sugar biosynthesis genes often form gene clusters with glycosyltransferase genes and other processing genes such as for translocation and polymerization.

dTDP-L-Rha biosynthesis, Glc-1P => dTDP-L-Rha (module M00793, complete in this genome):
1. D-Glucose 1-phosphate => dTDP-glucose. dTTP + D-Glucose 1-phosphate <=> Diphosphate + dTDP-glucose (R02328, EC 2.7.7.24). Catalysed by glucose-1-phosphate thymidylyltransferase: Q4V64_16720, Q4V64_03120.
2. dTDP-glucose => dTDP-4-oxo-6-deoxy-D-glucose. dTDP-glucose <=> dTDP-4-oxo-6-deoxy-D-glucose + H2O (R06513, EC 4.2.1.46). Catalysed by dTDP-glucose 4,6-dehydratase: rfbB (Q4V64_16715), Q4V64_29000, Q4V64_41245, rfbB (Q4V64_03115).
3. dTDP-4-oxo-6-deoxy-D-glucose <=> dTDP-4-dehydro-beta-L-rhamnose (R06514, EC 5.1.3.13). Catalysed by dTDP-4-dehydrorhamnose 3,5-epimerase: rfbC (Q4V64_05935), rfbC (Q4V64_16700).
4. dTDP-4-dehydro-beta-L-rhamnose => dTDP-L-rhamnose. dTDP-L-rhamnose + NADP+ <=> dTDP-4-dehydro-beta-L-rhamnose + NADPH + H+ (R02777, EC 1.1.1.133). Catalysed by dTDP-4-dehydrorhamnose reductase: rfbD (Q4V64_16710), Q4V64_41960, rfbD (Q4V64_03110).

Further reactions:
UDP-glucose => UDP-glucuronate. UDP-glucose + H2O + 2 NAD+ <=> UDP-glucuronate + 2 NADH + 2 H+ (R00286, EC 1.1.1.22). Catalysed by UDPglucose 6-dehydrogenase: Q4V64_20320.
N-Acetyl-D-mannosamine 6-phosphate <=> N-Acetylneuraminate 9-phosphate. N-Acetylneuraminate 9-phosphate + Orthophosphate <=> N-Acetyl-D-mannosamine 6-phosphate + Phosphoenolpyruvate + H2O (R04435, EC 2.5.1.56). Catalysed by N-acetylneuraminate synthase: Q4V64_32670.
D-Glucose 1-phosphate <=> CDP-glucose. CTP + D-Glucose 1-phosphate <=> Diphosphate + CDP-glucose (R00956, EC 2.7.7.33). Catalysed by glucose-1-phosphate cytidylyltransferase: Q4V64_05970.
UDP-N-acetyl-alpha-D-glucosamine => UDP-N-acetyl-2-amino-2-deoxy-D-glucuronate. UDP-N-acetyl-alpha-D-glucosamine + 2 NAD+ + H2O <=> UDP-N-acetyl-2-amino-2-deoxy-D-glucuronate + 2 NADH + 2 H+ (R00421, EC 1.1.1.136). Catalysed by UDP-N-acetyl-D-glucosamine dehydrogenase: Q4V64_31660, Q4V64_39805.
N-Acetyl-D-mannosamine => N-Acetylneuraminate. N-Acetylneuraminate + Orthophosphate <=> N-Acetyl-D-mannosamine + Phosphoenolpyruvate + H2O (R01804, EC 2.5.1.56). Catalysed by N-acetylneuraminate synthase: Q4V64_32670.
GDP-4-dehydro-6-deoxy-D-mannose => GDP-L-fucose. GDP-L-fucose + NADP+ <=> GDP-4-dehydro-6-deoxy-D-mannose + NADPH + H+ (R05692, EC 1.1.1.271). Catalysed by GDP-L-fucose synthase: Q4V64_28975.
D-Glucose 1-phosphate <=> UDP-glucose. UTP + D-Glucose 1-phosphate <=> Diphosphate + UDP-glucose (R00289, EC 2.7.7.9). Catalysed by UTP--glucose-1-phosphate uridylyltransferase: galU (Q4V64_21470).
N-Acetyl-alpha-D-glucosamine 1-phosphate => UDP-N-acetyl-alpha-D-glucosamine. UTP + N-Acetyl-alpha-D-glucosamine 1-phosphate <=> Diphosphate + UDP-N-acetyl-alpha-D-glucosamine (R00416, EC 2.7.7.23). Catalysed by bifunctional UDP-N-acetylglucosamine pyrophosphorylase / glucosamine-1-phosphate N-acetyltransferase: glmU (Q4V64_20980).

Other genes on the map:
galE (Q4V64_19870): UDP-glucose 4-epimerase GalE [K01784; EC 5.1.3.2]
galE (Q4V64_21065): UDP-glucose 4-epimerase GalE [K01784; EC 5.1.3.2]
Q4V64_30015: NAD-dependent epimerase/dehydratase family protein [K01784; EC 5.1.3.2]
galE (Q4V64_47060): UDP-glucose 4-epimerase GalE [K01784; EC 5.1.3.2]
Q4V64_28940: UDP-galactopyranose mutase [K01854; EC 5.4.99.9]
manA (Q4V64_20110): mannose-6-phosphate isomerase, class I [K01809; EC 5.3.1.8]
Q4V64_20125: phosphomannomutase/phosphoglucomutase [K01840; EC 5.4.2.8]
Q4V64_32895: phospho-sugar mutase [K01840; EC 5.4.2.8]

Compounds on the reference map, across all species:
UDP-glucose; UDP-N-acetyl-alpha-D-glucosamine; UDP-alpha-D-galactose; D-Fructose 6-phosphate; GDP-mannose; D-Glucose 1-phosphate; CMP-N-acetylneuraminate; UDP-glucuronate; UDP-N-acetyl-D-galactosamine; N-Acetylneuraminate; D-Mannose 6-phosphate; GDP-L-fucose; CDP-glucose; UDP-D-galacturonate; D-Mannose 1-phosphate; N-Acetyl-D-mannosamine; dTDP-4-dehydro-beta-L-rhamnose; dTDP-glucose; UDP-N-acetyl-D-mannosamine; CDP-4-dehydro-6-deoxy-D-glucose; GDP-4-dehydro-6-deoxy-D-mannose; CDP-abequose; UDP-L-iduronate; GDP-6-deoxy-D-talose; GDP-6-deoxy-D-mannose; dTDP-6-deoxy-beta-L-talose; dTDP-L-rhamnose; CDP-3,6-dideoxy-D-glucose; CDP-3,6-dideoxy-D-mannose; UDP-alpha-D-galactofuranose; dTDP-4-amino-4,6-dideoxy-D-glucose; CDP-4-dehydro-3,6-dideoxy-D-glucose; dTDP-4-amino-4,6-dideoxy-D-galactose; N-Acetyl-alpha-D-glucosamine 1-phosphate; UDP-N-acetyl-2-amino-2-deoxy-D-glucuronate; UDP-2-acetamido-4-dehydro-2,6-dideoxyglucose; UDP-2-acetamido-4-amino-2,4,6-trideoxy-alpha-D-glucose; dTDP-4-acetamido-4,6-dideoxy-D-glucose; UDP-N-acetyl-D-mannosaminouronate; dTDP-D-fucose; dTDP-4-oxo-6-deoxy-D-glucose; dTDP-3-oxo-6-deoxy-D-glucose; dTDP-3-amino-3,6-dideoxy-D-glucose; UDP-N-acetyl-D-galactosaminuronic acid; CDP-4-dehydro-3,6-dideoxy-D-glucose epimer; CDP-ascarylose; UDP-2,3-diacetamido-2,3-dideoxy-alpha-D-glucuronate; UDP-2,3-diacetamido-2,3-dideoxy-alpha-D-mannuronate; UDP-2-acetamido-2,6-dideoxy-beta-L-arabino-hexos-4-ulose; dTDP-3-amino-3,6-dideoxy-alpha-D-galactopyranose; dTDP-3-dehydro-6-deoxy-alpha-D-galactopyranose; UDP-4-amino-4,6-dideoxy-N-acetyl-beta-L-altrosamine; UDP-2,4-bis(acetamido)-2,4,6-trideoxy-beta-L-altropyranose; 2,4-Bis(acetamido)-2,4,6-trideoxy-beta-L-altropyranose; Pseudaminic acid; CMP-pseudaminic acid; dTDP-3-acetamido-3,6-dideoxy-alpha-D-galactopyranose; UDP-2-acetamido-3-amino-2,3-dideoxy-alpha-D-glucuronate; UDP-2-acetamido-2-deoxy-alpha-D-ribo-hex-3-uluronate; dTDP-4-acetamido-4,6-dideoxy-alpha-D-galactose; GDP-4-dehydro-3,6-dideoxy-alpha-D-mannose; GDP-beta-L-colitose; GDP-4-amino-4,6-dideoxy-alpha-D-mannose; GDP-4-acetamido-4,6-dideoxy-alpha-D-mannose; dTDP-alpha-D-fucofuranose; UDP-2-acetamido-2,6-dideoxy-beta-L-talose; UDP-2-acetamido-2,6-dideoxy-beta-L-lyxo-4-hexulose; UDP-N-acetyl-beta-L-fucosamine; UDP-2-acetamido-2-deoxy-alpha-D-galacturonamide; UDP-2,3-dideoxy-2-acetamido-3-acetamidino-alpha-D-mannuronic acid; UDP-2-acetamido-4-(D-alanylamino)-2,4,6-trideoxy-alpha-D-glucopyranose; UDP-2-acetamido-4-(D-alanylamino)-2,4,6-trideoxy-alpha-D-mannopyranose; 2-Acetamido-4-(D-alanylamino)-2,4,6-trideoxy-D-mannopyranose; 5-N-Acetyl-7-N-(D-alanyl)-legionaminic acid; CMP-5-N-acetyl-7-N-(D-alanyl)-legionaminic acid; UDP-2,4-diacetamido-2,4,6-trideoxy-beta-L-idose; UDP-2,4-diacetamido-2,4,6-trideoxy-beta-L-gulose; 2,4-Diacetamido-2,4,6-trideoxy-beta-L-gulose; 5,7-Diacetamido-3,5,7,9-tetradeoxy-L-glycero-D-galacto-non-2-ulosonic acid; CMP-5,7-diacetamido-3,5,7,9-tetradeoxy-L-glycero-D-galacto-non-2-ulosonic acid; dTDP-3-acetamido-3,6-dideoxy-alpha-D-glucose; UDP-2-acetamido-2,6-dideoxy-beta-L-mannose; UDP-2-acetamido-2,6-dideoxy-beta-L-glucose; UDP-2-acetamido-2,6-dideoxy-alpha-D-galactose; UDP-2-acetamido-2,6-dideoxy-alpha-D-glucose; UDP-2,6-dideoxy-2-acetamidino-beta-L-galactose; UDP-4-amino-4,6-dideoxy-N-acetyl-beta-L-idosamine; GDP-N-formyl-alpha-D-perosamine; UDP-2-acetamido-4-amino-2,4,6-trideoxy-D-galactose; UDP-2-acetamido-2-deoxy-L-altruronic acid

Modules complete in this genome:
dTDP-L-Rha biosynthesis, Glc-1P => dTDP-L-Rha (M00793)

Related pathways:
Amino sugar and nucleotide sugar metabolism
